# Peptidoglycan biosynthesis - Leisingera methylohalidivorans
KEGG pathway lmd00550
Organism: Leisingera methylohalidivorans (Prokaryotes > Bacteria > Alphaproteobacteria > Leisingera)
Genes are placed on KEGG's reference pathway by orthology. The organism may not use every step.
Only part of this genome's gene assignments is listed here.
Class: Metabolism > Glycan biosynthesis and metabolism

Peptidoglycan is a macromolecule made of long aminosugar strands cross-linked by short peptides. It forms the cell wall in bacteria surrounding the cytoplasmic membrane. The glycan strands are typically comprised of repeating N-acetylglucosamine (GlcNAc) and N-acetylmuramic acid (MurNAc) disaccharides. Each MurNAc is linked to a peptide of three to five amino acid residues. Disaccharide subunits are first assembled on the cytoplasmic side of the bacterial membrane on a polyisoprenoid anchor (lipid I and II). Polymerization of disaccharide subunits by transglycosylases and cross-linking of glycan strands by transpeptidases occur on the other side of the membrane. Bacterial cell wall biosynthesis inhibitors form a major class of antibiotics.

Reactions
- UDP-N-acetyl-alpha-D-glucosamine => UDP-N-acetyl-3-(1-carboxyvinyl)-D-glucosamine. Phosphoenolpyruvate + UDP-N-acetyl-alpha-D-glucosamine <=> UDP-N-acetyl-3-(1-carboxyvinyl)-D-glucosamine + Orthophosphate (R00660, EC 2.5.1.7). Catalysed by UDP-N-acetylglucosamine 1-carboxyvinyltransferase: METH_18315.
- UDP-N-acetyl-3-(1-carboxyvinyl)-D-glucosamine => UDP-N-acetylmuramate. UDP-N-acetylmuramate + NAD+ <=> UDP-N-acetyl-3-(1-carboxyvinyl)-D-glucosamine + NADH + H+ (R03191, EC 1.3.1.98). Catalysed by UDP-N-acetylmuramate dehydrogenase: METH_12505.
- UDP-N-acetylmuramate => UDP-N-acetylmuramoyl-L-alanine. ATP + UDP-N-acetylmuramate + L-Alanine <=> ADP + Orthophosphate + UDP-N-acetylmuramoyl-L-alanine (R03193, EC 6.3.2.8). Catalysed by UDP-N-acetylmuramate--alanine ligase: murC (METH_12515).
- UDP-N-acetylmuramoyl-L-alanine => UDP-N-acetylmuramoyl-L-alanyl-D-glutamate. ATP + UDP-N-acetylmuramoyl-L-alanine + D-Glutamate <=> ADP + Orthophosphate + UDP-N-acetylmuramoyl-L-alanyl-D-glutamate (R02783, EC 6.3.2.9). Catalysed by UDP-N-acetylmuramoylalanine--D-glutamate ligase: METH_12535.
- UDP-N-acetylmuramoyl-L-alanyl-gamma-D-glutamyl-L-lysine + D-Alanyl-D-alanine => UDPMurNAc(oyl-L-Ala-D-gamma-Glu-L-Lys-D-Ala-D-Ala). ATP + UDP-N-acetylmuramoyl-L-alanyl-gamma-D-glutamyl-L-lysine + D-Alanyl-D-alanine <=> ADP + Orthophosphate + UDPMurNAc(oyl-L-Ala-D-gamma-Glu-L-Lys-D-Ala-D-Ala) (R04573, EC 6.3.2.10). Catalysed by UDP-N-acetylmuramoyl-tripeptide--D-alanyl-D-alanine ligase: METH_12545.
- UDPMurNAc(oyl-L-Ala-D-gamma-Glu-L-Lys-D-Ala-D-Ala) + di-trans,poly-cis-Undecaprenyl phosphate => MurAc(oyl-L-Ala-D-gamma-Glu-L-Lys-D-Ala-D-Ala)-diphospho-undecaprenol. UDPMurNAc(oyl-L-Ala-D-gamma-Glu-L-Lys-D-Ala-D-Ala) + di-trans,poly-cis-Undecaprenyl phosphate <=> UMP + MurAc(oyl-L-Ala-D-gamma-Glu-L-Lys-D-Ala-D-Ala)-diphospho-undecaprenol (R05629, EC 2.7.8.13). Catalysed by phospho-N-acetylmuramoyl-pentapeptide-transferase: METH_12540.
- MurAc(oyl-L-Ala-D-gamma-Glu-L-Lys-D-Ala-D-Ala)-diphospho-undecaprenol => Undecaprenyl-diphospho-N-acetylmuramoyl-(N-acetylglucosamine)-L-alanyl-gamma-D-glutamyl-L-lysyl-D-alanyl-D-alanine. MurAc(oyl-L-Ala-D-gamma-Glu-L-Lys-D-Ala-D-Ala)-diphospho-undecaprenol + UDP-N-acetyl-alpha-D-glucosamine <=> Undecaprenyl-diphospho-N-acetylmuramoyl-(N-acetylglucosamine)-L-alanyl-gamma-D-glutamyl-L-lysyl-D-alanyl-D-alanine + UDP (R05662, EC 2.4.1.227). Catalysed by UDP-N-acetylglucosamine--N-acetylmuramyl-(pentapeptide) pyrophosphoryl-undecaprenol N-acetylglucosamine transferase: METH_12520.
- UDP-N-acetylmuramoyl-L-alanyl-D-glutamate => UDP-N-acetylmuramoyl-L-alanyl-gamma-D-glutamyl-meso-2,6-diaminopimelate. ATP + UDP-N-acetylmuramoyl-L-alanyl-D-glutamate + meso-2,6-Diaminoheptanedioate <=> ADP + Orthophosphate + UDP-N-acetylmuramoyl-L-alanyl-gamma-D-glutamyl-meso-2,6-diaminopimelate (R02788, EC 6.3.2.13). Catalysed by UDP-N-acetylmuramoyl-L-alanyl-D-glutamate--2,6-diaminopimelate ligase: METH_12550.
- UDP-N-acetylmuramoyl-L-alanyl-gamma-D-glutamyl-meso-2,6-diaminopimelate + D-Alanyl-D-alanine => UDP-N-acetylmuramoyl-L-alanyl-D-glutamyl-6-carboxy-L-lysyl-D-alanyl-D-alanine. ATP + UDP-N-acetylmuramoyl-L-alanyl-gamma-D-glutamyl-meso-2,6-diaminopimelate + D-Alanyl-D-alanine <=> ADP + Orthophosphate + UDP-N-acetylmuramoyl-L-alanyl-D-glutamyl-6-carboxy-L-lysyl-D-alanyl-D-alanine (R04617, EC 6.3.2.10). Catalysed by UDP-N-acetylmuramoyl-tripeptide--D-alanyl-D-alanine ligase: METH_12545.
- UDP-N-acetylmuramoyl-L-alanyl-D-glutamyl-6-carboxy-L-lysyl-D-alanyl-D-alanine + di-trans,poly-cis-Undecaprenyl phosphate => Undecaprenyl-diphospho-N-acetylmuramoyl-L-alanyl-D-glutamyl-meso-2,6-diaminopimeloyl-D-alanyl-D-alanine. UDP-N-acetylmuramoyl-L-alanyl-D-glutamyl-6-carboxy-L-lysyl-D-alanyl-D-alanine + di-trans,poly-cis-Undecaprenyl phosphate <=> UMP + Undecaprenyl-diphospho-N-acetylmuramoyl-L-alanyl-D-glutamyl-meso-2,6-diaminopimeloyl-D-alanyl-D-alanine (R05630, EC 2.7.8.13). Catalysed by phospho-N-acetylmuramoyl-pentapeptide-transferase: METH_12540.
- Undecaprenyl-diphospho-N-acetylmuramoyl-L-alanyl-D-glutamyl-meso-2,6-diaminopimeloyl-D-alanyl-D-alanine => Undecaprenyl-diphospho-N-acetylmuramoyl-(N-acetylglucosamine)-L-alanyl-D-glutamyl-meso-2,6-diaminopimeloyl-D-alanyl-D-alanine. Undecaprenyl-diphospho-N-acetylmuramoyl-L-alanyl-D-glutamyl-meso-2,6-diaminopimeloyl-D-alanyl-D-alanine + UDP-N-acetyl-alpha-D-glucosamine <=> Undecaprenyl-diphospho-N-acetylmuramoyl-(N-acetylglucosamine)-L-alanyl-D-glutamyl-meso-2,6-diaminopimeloyl-D-alanyl-D-alanine + UDP (R05032, EC 2.4.1.227). Catalysed by UDP-N-acetylglucosamine--N-acetylmuramyl-(pentapeptide) pyrophosphoryl-undecaprenol N-acetylglucosamine transferase: METH_12520.
- UDP-N-acetyl-3-(1-carboxyvinyl)-D-glucosamine => UDP-N-acetylmuramate. UDP-N-acetylmuramate + NADP+ <=> UDP-N-acetyl-3-(1-carboxyvinyl)-D-glucosamine + NADPH + H+ (R03192, EC 1.3.1.98). Catalysed by UDP-N-acetylmuramate dehydrogenase: METH_12505.
- D-Alanine <=> D-Alanyl-D-alanine. ATP + 2 D-Alanine <=> ADP + Orthophosphate + D-Alanyl-D-alanine (R01150, EC 6.3.2.4). Catalysed by D-alanine-D-alanine ligase: METH_12500.
- trans,trans-Farnesyl diphosphate => di-trans,poly-cis-Undecaprenyl diphosphate. trans,trans-Farnesyl diphosphate + 8 Isopentenyl diphosphate <=> di-trans,poly-cis-Undecaprenyl diphosphate + 8 Diphosphate (R06447, EC 2.5.1.31). Catalysed by undecaprenyl diphosphate synthase: METH_10230.
- di-trans,poly-cis-Undecaprenyl diphosphate => di-trans,poly-cis-Undecaprenyl phosphate. di-trans,poly-cis-Undecaprenyl diphosphate + H2O <=> di-trans,poly-cis-Undecaprenyl phosphate + Orthophosphate (R05627, EC 3.6.1.27). Catalysed by undecaprenyl-diphosphatase: METH_20355.

Other genes on the map
- METH_12555: cell division protein FtsI [K03587; EC 3.4.16.4]
- METH_20375: peptidoglycan transglycosylase [K03814; EC 2.4.99.28]
- METH_11505: penicillin-binding protein 1A [K05366; EC 2.4.99.28, 3.4.16.4]
- METH_18880: penicillin-binding protein 1C [K05367; EC 2.4.99.28]
- METH_01700: penicillin-binding protein 2 [K05515; EC 3.4.16.4]
- METH_13340: serine-type D-Ala-D-Ala carboxypeptidase [K07258; EC 3.4.16.4]
- METH_01900: D-alanyl-D-alanine carboxypeptidase [K07259; EC 3.4.16.4, 3.4.21.-]
